Organism: Serratia oryzae. Proteins placed by automatic annotation (unreviewed entries).

Sub-pathway: glutathione from L-cysteine and L-glutamate
Step 1 of 2: glutamate--cysteine ligase (EC 6.3.2.2). Genes: gshA (BMI79_11910, A0A1S8CIL5)
  L-cysteine + L-glutamate + ATP = gamma-L-glutamyl-L-cysteine + ADP + phosphate + H(+) [RHEA:13285]
Step 2 of 2: glutathione synthase (EC 6.3.2.3). Genes: gshB (BMI79_17170, A0A1S8CHA5)
  gamma-L-glutamyl-L-cysteine + glycine + ATP = glutathione + ADP + phosphate + H(+) [RHEA:13557]

Pathway: glutathione biosynthesis (sulfur metabolism) in Serratia oryzae.
